LOC105156749 targets
Sesamum indicum, PlantRegMap

Product: floral homeotic protein APETALA 1
Method: promoter motif matches that lie in conserved elements or pass the FunTFBS conservation filter

Targets with a functional binding site (FunTFBS) (5):
LOC105160736, LOC105169464, LOC105170742, LOC105175055, TRNAD-GUC

Targets with a motif in a conserved element (41):
LOC105171654, LOC105156566, LOC105176313, petG, LOC105166278, ndhC, LOC105160811, rps12, LOC105174938, LOC105167550, tRNA-Leu, LOC105158141, TRNAQ-CUG, LOC105173246, petL, TRNAL-UAA, LOC105157291, rpoB, LOC105166481, LOC105157072, ndhK, LOC105178969, LOC105166495, LOC105176115, LOC105159063,
LOC105179532, LOC105160455, LOC105165990, ndhA, LOC105161824, LOC105178893, LOC105171594, LOC105164364, LOC105175895, ndhB, LOC105160783, LOC105163738, LOC105157142, LOC105164886, LOC105170761, LOC105159822
